Protoheme biosynthesis in Stutzerimonas nosocomialis

Class: Porphyrin-containing compound metabolism. Proteins placed by automatic annotation (unreviewed entries).

Sub-pathway: protoheme from protoporphyrin-IX
Step 1 of 1: protoporphyrin ferrochelatase (EC 4.98.1.1); coproporphyrin ferrochelatase (EC 4.99.1.9). Genes: hemH (DN820_20610, A0A5R9Q9B3), hemH (DN820_19515, A0A5R9Q9L2)
  heme b + 2 H(+) = protoporphyrin IX + Fe(2+) [RHEA:22584]
  Fe-coproporphyrin III + 2 H(+) = coproporphyrin III + Fe(2+) [RHEA:49572]

Not placed at a step:
Other members. Genes: DN820_12315 (A0A5R9QED0)
